Organism: Ananas comosus
Source: MapMan bin assignment (PLAZA 5.0)

Genes assigned to this bin (19):
Aco008379, Aco024651, Aco002435, Aco006603, Aco018511, LOC109706850, Aco002275, Aco006570, Aco016187, Aco008356, LOC109711145, Aco011134, LOC109725114, Aco015281, Aco002630, Aco027635, LOC109708818, LOC109708730, LOC109722746

MapMan bin: Solute transport > carrier-mediated transport > APC superfamily > potassium cation transporter (HAK/KUP/KT)
Identifier: 24.2.3.11
Parent bin: Solute transport > carrier-mediated transport > APC superfamily
